Gluconeogenesis in Mycobacterium haemophilum

Class: Carbohydrate biosynthesis. Proteins placed by automatic annotation (unreviewed entries).

Member: phosphoenolpyruvate carboxykinase (GTP) (EC 4.1.1.32). Genes: pckG (ABH38_11185, A0A0I9U380)
  oxaloacetate + GTP = phosphoenolpyruvate + GDP + CO2 [RHEA:10388]
Member: fructose-bisphosphatase (EC 3.1.3.11). Genes: ABH38_16610 (A0A0I9TGV0)
  beta-D-fructose 1,6-bisphosphate + H2O = beta-D-fructose 6-phosphate + phosphate [RHEA:11064]
Member: pyruvate, water dikinase (EC 2.7.9.2). Genes: ABH38_01360 (A0A0I9Y1W9)
  pyruvate + ATP + H2O = phosphoenolpyruvate + AMP + phosphate + 2 H(+) [RHEA:11364]
Member: glucose-6-phosphate isomerase (EC 5.3.1.9). Genes: pgi (ABH38_04220, A0A0I9UP80)
  alpha-D-glucose 6-phosphate = beta-D-fructose 6-phosphate [RHEA:11816]
Member: triose-phosphate isomerase (EC 5.3.1.1). Genes: tpiA (ABH38_17505, A0A0I9Y5C8)
  D-glyceraldehyde 3-phosphate = dihydroxyacetone phosphate [RHEA:18585]
Member: pyruvate carboxylase (EC 6.4.1.1). Genes: ABH38_00045 (A0A0I9UBN6)
  hydrogencarbonate + pyruvate + ATP = oxaloacetate + ADP + phosphate + H(+) [RHEA:20844]
